Glycine cleavage in Victivallales bacterium CCUG 44730

Genome GCA_002998355.1 (Other_Bacteria); 3 of 5 orthologous groups present.

- GcvT, Glycine cleavage system protein T (aminomethyltransferase) (COG0404; EC 2.1.2.10): C5Q97_08470 (AVM44743.1, 369 aa)
  N(6)-[(R)-S(8)-aminomethyldihydrolipoyl]-L-lysyl-[protein] + (6S)-5,6,7,8-tetrahydrofolate = N(6)-[(R)-dihydrolipoyl]-L-lysyl-[protein] + (6R)-5,10-methylene-5,6,7,8-tetrahydrofolate + NH4(+)
- GcvH, Glycine cleavage system protein H (lipoate-binding) (COG0509): C5Q97_05215 (AVM44144.1, 125 aa)
- Lpd, Dihydrolipoyl dehydrogenase (COG1249; EC 1.8.1.4): C5Q97_13665 (AVM45690.1, 465 aa), C5Q97_19565 (AVM46792.1, 801 aa)
  N(6)-[(R)-dihydrolipoyl]-L-lysyl-[protein] + NAD(+) = N(6)-[(R)-lipoyl]-L-lysyl-[protein] + NADH + H(+)
Not found in this genome: GcvP1 (COG0403), GcvP2 (COG1003)
